Target: Lynx1
Organism: Mus musculus (translated from human by orthology)
Evidence: text mining, prediction, high-throughput screens or automatic expansion of pathway diagrams; not curated as such by hand
Identifier: P0DP60
Protein name: Ly-6/neurotoxin-like protein 1

Text-mined or predicted regulation:
Transcription factors without a cited paper, each regulates transcription of Lynx1: Cebpa, Ctcf, E2f1, E2f4, Egr1, Esr1, Foxa1, Hnf4a, Tfap2c [PAZAR, DoRothEA confidence D]; Sp1 [ENCODE-proximal]